A KEGG organism pathway
Organism: Mycolicibacterium mageritense (Prokaryotes > Bacteria > Actinomycetota > Mycolicibacterium)
The steps and any description are KEGG's general ones. This genome's genes are matched to them by orthology.

## Reactions
Cholesterol => Cholest-4-en-3-one. Cholesterol + Oxygen <=> Cholest-4-en-3-one + Hydrogen peroxide (R01459, EC 1.1.3.6). Catalysed by cholesterol oxidase: MMAGJ_34410.
Androsta-1,4-diene-3,17-dione => 9alpha-Hydroxyandrosta-1,4-diene-3,17-dione. Androsta-1,4-diene-3,17-dione + 2 Reduced ferredoxin + 2 H+ + Oxygen <=> 9alpha-Hydroxyandrosta-1,4-diene-3,17-dione + 2 Oxidized ferredoxin + H2O (R09860, EC 1.14.15.30). Catalysed by 3-ketosteroid 9alpha-monooxygenase subunit B: kshB (MMAGJ_33750).
3-[(3aS,4S,7aS)-7a-Methyl-1,5-dioxo-octahydro-1H-inden-4-yl]propanoate => 3-[(3aS,4S,7aS)-7a-Methyl-1,5-dioxo-octahydro-1H-inden-4-yl]propanoyl-CoA. ATP + 3-[(3aS,4S,7aS)-7a-Methyl-1,5-dioxo-octahydro-1H-inden-4-yl]propanoate + CoA <=> AMP + Diphosphate + 3-[(3aS,4S,7aS)-7a-Methyl-1,5-dioxo-octahydro-1H-inden-4-yl]propanoyl-CoA (R10769, EC 6.2.1.41). Catalysed by HIP---CoA ligase: MMAGJ_00400, fadD3 (MMAGJ_34150).
3-[(3aS,4S,5R,7aS)-5-Hydroxy-7a-methyl-1-oxooctahydro-1H-inden-4-yl]-3-oxopropanoyl-CoA => Acetyl-CoA + (3aS,4S,5R,7aS)-5-Hydroxy-7a-methyl-1-oxooctahydro-1H-indene-4-carboxyl-CoA. 3-[(3aS,4S,5R,7aS)-5-Hydroxy-7a-methyl-1-oxooctahydro-1H-inden-4-yl]-3-oxopropanoyl-CoA + CoA <=> (3aS,4S,5R,7aS)-5-Hydroxy-7a-methyl-1-oxooctahydro-1H-indene-4-carboxyl-CoA + Acetyl-CoA (R13479, EC 2.3.1.16). Catalysed by acetyl-CoA acyltransferase: MMAGJ_01000, MMAGJ_05030, ltp1 (MMAGJ_06310), MMAGJ_34290, MMAGJ_34700, MMAGJ_56400, MMAGJ_60010.
(3aS,4S,5R,7aS)-5-Hydroxy-7a-methyl-1-oxooctahydro-1H-indene-4-carboxyl-CoA <=> (7aS)-7a-Methyl-1,5-dioxo-2,3,5,6,7,7a-hexahydro-1H-indene-4-carboxyl-CoA (R13480). Catalysed by acyl-CoA dehydrogenase: MMAGJ_34600.
(7aS)-7a-Methyl-1,5-dioxo-2,3,5,6,7,7a-hexahydro-1H-indene-4-carboxyl-CoA => (3R)-2-(2-carboxyethyl)-3-methyl-6-oxocyclohex-1-ene-1-carboxyl-CoA. (7aS)-7a-Methyl-1,5-dioxo-2,3,5,6,7,7a-hexahydro-1H-indene-4-carboxyl-CoA + H2O <=> (3R)-2-(2-carboxyethyl)-3-methyl-6-oxocyclohex-1-ene-1-carboxyl-CoA (R13481, EC 4.1.-.-). Catalysed by HIEC-CoA hydrolase: MMAGJ_34630.
9-Carboxy-6-methyl-3,7-dioxononanoyl-CoA => Acetyl-CoA + 7-Carboxy-4-methyl-5-oxoheptanoyl-CoA. 9-Carboxy-6-methyl-3,7-dioxononanoyl-CoA + CoA <=> 7-Carboxy-4-methyl-5-oxoheptanoyl-CoA + Acetyl-CoA (R13483, EC 2.3.1.16). Catalysed by acetyl-CoA acyltransferase: MMAGJ_01000, MMAGJ_05030, ltp1, MMAGJ_34290, MMAGJ_34700, MMAGJ_56400, MMAGJ_60010.
3,24-Dioxocholest-4-en-26-oyl-CoA => Propanoyl-CoA + 3-Oxochol-4-en-24-oyl-CoA. 3,24-Dioxocholest-4-en-26-oyl-CoA + CoA <=> 3-Oxochol-4-en-24-oyl-CoA + Propanoyl-CoA (R13467, EC 2.3.1.16). Catalysed by acetyl-CoA acyltransferase: MMAGJ_01000, MMAGJ_05030, ltp1, MMAGJ_34290, MMAGJ_34700, MMAGJ_56400, MMAGJ_60010.
3,22-Dioxochol-4-en-24-oyl-CoA => Acetyl-CoA + 3-Oxopregnene-20-carboxyl-CoA. 3,22-Dioxochol-4-en-24-oyl-CoA + CoA <=> 3-Oxopregnene-20-carboxyl-CoA + Acetyl-CoA (R13471, EC 2.3.1.16). Catalysed by acetyl-CoA acyltransferase: MMAGJ_01000, MMAGJ_05030, ltp1, MMAGJ_34290, MMAGJ_34700, MMAGJ_56400, MMAGJ_60010.
3-Oxo-4,17-pregnadiene-20-carboxyl-CoA => 17-Hydroxy-3-oxo-4-pregnene-20-carboxyl-CoA. 3-Oxo-4,17-pregnadiene-20-carboxyl-CoA + H2O <=> 17-Hydroxy-3-oxo-4-pregnene-20-carboxyl-CoA (R13473, EC 4.2.1.-). Catalysed by 3-oxo-4,17-pregnadiene-20-carboxyl-CoA hydratase alpha subunit: MMAGJ_34740.
17-Hydroxy-3-oxo-4-pregnene-20-carboxyl-CoA => Propanoyl-CoA + Androstenedione. 17-Hydroxy-3-oxo-4-pregnene-20-carboxyl-CoA <=> Androstenedione + Propanoyl-CoA (R13474, EC 4.1.3.-). Catalysed by 17-hydroxy-3-oxo-4-pregnene-20-carboxyl-CoA lyase: MMAGJ_34760.

This pathway is Steroid degradation - Mycolicibacterium mageritense.
KEGG pathway mmat00984
Class: Metabolism > Xenobiotics biodegradation and metabolism
